Organism: Saccharomyces cerevisiae

Inferred computationally, by protein orthology, from the curated human pathway; names of forms and residue numbers follow that pathway's proteins.

Steps, following the curated links (steps without a link are placed after those that make their inputs), forming a cycle whose starting point here is arbitrary:

Step 1: Reducing equivalents from beta-oxidation of fatty acids transfer to ETF
Equation: FADH2 + ETF:FAD -> ETF:FADH2 + FAD
Location: mitochondrial matrix
Enzyme or catalyst: ETF:FAD, electron transfer activity
Where:
  ETF:FAD = complex of CIR1, AMP, AIM45, FAD
  ETF:FADH2 = complex of FADH2, CIR1, AMP, AIM45
References, PMID: 10327278
Next: step 2

Step 2: Transfer of electrons from ETF to ubiquinone by ETF-QO
Equation: ETF:FADH2 [mitochondrial matrix] + CoQ [mitochondrial inner membrane] -> H+ [mitochondrial matrix] + CoQH2 [mitochondrial inner membrane] + ETF:FAD [mitochondrial matrix]
Enzyme or catalyst: ETFDH (CIR2) [mitochondrial inner membrane], electron-transferring-flavoprotein dehydrogenase activity (EC 1.5.5.1)
Where:
  CoQ = coenzyme Q10
  CoQH2 = ubiquinol-10
References, PMID: 1327877, 4288886
Next: step 1, step 3

Step 3: Electron transfer from ubiquinol to cytochrome c of complex III
Equation: 2 H+ [mitochondrial matrix] + 2 CoQH2 [mitochondrial inner membrane] + 2 CoQ [mitochondrial inner membrane] + 2 Homologues of Cytochrome c (oxidised) [mitochondrial inner membrane] -> 2 Homologues of Cytochrome c (reduced) [mitochondrial inner membrane] + 2 CoQH2 [mitochondrial inner membrane] + 2 CoQ [mitochondrial inner membrane] + 4 H+ [mitochondrial intermembrane space]
Enzyme or catalyst: Cytochrome c reductase [mitochondrial inner membrane], quinol-cytochrome-c reductase activity (active unit: Complex III catalytic core) (EC 7.1.1.8)
Where:
  Homologues of Cytochrome c (oxidised) = any of Cytochrome c (oxidised) (CYC1), Cytochrome c (oxidised) (CYC7)
  Cytochrome c (oxidised) (CYC1): with heme-bis-L-cysteine at 15, heme-bis-L-cysteine at 18
  Cytochrome c (oxidised) (CYC7): with heme-bis-L-cysteine at 15, heme-bis-L-cysteine at 18
  Homologues of Cytochrome c (reduced) = any of Cytochrome c (reduced) (CYC1), Cytochrome c (reduced) (CYC7)
  Cytochrome c (reduced) (CYC1): with heme-bis-L-cysteine at 15, heme-bis-L-cysteine at 18
  Cytochrome c (reduced) (CYC7): with heme-bis-L-cysteine at 15, heme-bis-L-cysteine at 18
  Cytochrome c reductase = complex of 2 Complex III monomer
  Complex III monomer = complex of QCR9, Complex III catalytic core, QCR7, MAS2(15-453), QCR6, Ghost homologue of UQCR11, QCR8, Homologues of UQCRC1
  Complex III catalytic core = complex of CYC1:heme c, Cytochrome b-heme complex, holo-UQCRFS1(79-274)
  CYC1:heme c = complex of heme c, CYC1 (CYT1)
  heme c = ferroheme c(2-)
  Cytochrome b-heme complex = complex of 2 heme b, MT-CYB (COB)
  holo-UQCRFS1(79-274) = complex of UQCRFS1(79-274) (RIP1), 2Fe-2S
  Homologues of UQCRC1 = any of COR1, UQCRC1 (MAS1)
References, PMID: 239860, 186667
Next: step 2
Leads on, in another pathway, to: AAC1 imports a proton

Step 4: HCCS inserts heme into cytochrome c
Equation: Homologues of apo-CYCS + heme b -> Homologues of Cytochrome c (reduced)
Location: mitochondrial inner membrane
Enzyme or catalyst: CYT2, holocytochrome-c synthase activity (EC 4.4.1.17)
Where:
  Homologues of apo-CYCS = any of apo-CYCS (CYC1), apo-CYCS (CYC7)
References, PMID: 23150584, 17033964

Genes (sub-pathways included) (27): AAT1, AAT2, AGC1, AIM45, CIR1, CIR2, COB, COR1, CYC1, CYC7, CYT1, CYT2, ISD11, ISU1, JAC1, MAS1, MAS2, MDH2, MZM1, NFS1, QCR6, QCR7, QCR8, QCR9, RIP1, SSC1, YFH1

Name of the pathway: Respiratory electron transport
Reactome R-SCE-611105; GO: respiratory electron transport chain (GO:0022904)

Part of: Aerobic respiration and respiratory electron transport
Sub-pathways:
- Complex III assembly
- Malate-aspartate shuttle

References, PMID: 2862839, 10647174